Fructose and mannose metabolism - Dyadobacter pollutisoli
KEGG pathway dpf00051
Organism: Dyadobacter pollutisoli (Prokaryotes > Bacteria > Bacteroidota > Dyadobacter)
Projected from a reference pathway through KEGG orthologs, so not all of it need apply to this organism.
Class: Metabolism > Carbohydrate metabolism

GDP-L-Fuc biosynthesis, GDP-Man => GDP-L-Fuc (module M01016, complete in this genome):
1. GDP-mannose => GDP-4-dehydro-6-deoxy-D-mannose. GDP-mannose <=> GDP-4-dehydro-6-deoxy-D-mannose + H2O (R00888, EC 4.2.1.47). Catalysed by GDPmannose 4,6-dehydratase: gmd (ON006_25945).
2. GDP-4-dehydro-6-deoxy-D-mannose => GDP-L-fucose. GDP-L-fucose + NADP+ <=> GDP-4-dehydro-6-deoxy-D-mannose + NADPH + H+ (R05692, EC 1.1.1.271). Catalysed by GDP-L-fucose synthase: ON006_24975.

GDP-Man biosynthesis, Fru-6P => GDP-Man (module M01000, complete in this genome):
1. D-Fructose 6-phosphate <=> D-Mannose 6-phosphate. D-Mannose 6-phosphate <=> D-Fructose 6-phosphate (R00772, EC 5.3.1.8). Catalysed by mannose-6-phosphate isomerase: ON006_22245.
2. D-Mannose 6-phosphate <=> D-Mannose 1-phosphate (R01818, EC 5.4.2.8). Catalysed by phosphomannomutase: glmM (ON006_28740).
3. D-Mannose 1-phosphate => GDP-mannose. GTP + D-Mannose 1-phosphate <=> Diphosphate + GDP-mannose (R00885, EC 2.7.7.13). Catalysed by mannose-1-phosphate guanylyltransferase: ON006_25580.

Further reactions:
D-Fructose => D-Fructose 6-phosphate. ATP + D-Fructose <=> ADP + D-Fructose 6-phosphate (R00760, EC 2.7.1.4). Catalysed by fructokinase: ON006_02430, ON006_07850.
D-Fructose 6-phosphate => D-Fructose 1,6-bisphosphate. ATP + D-Fructose 6-phosphate <=> ADP + D-Fructose 1,6-bisphosphate (R00756, EC 2.7.1.11). Catalysed by 6-phosphofructokinase 1: pfkA (ON006_21185); 6-phosphofructokinase 2: ON006_29490.
D-Fructose 1,6-bisphosphate => D-Fructose 6-phosphate. D-Fructose 1,6-bisphosphate + H2O <=> D-Fructose 6-phosphate + Orthophosphate (R00762, EC 3.1.3.11). Catalysed by fructose-1,6-bisphosphatase I: fbp (ON006_26730).
D-Fructose 1,6-bisphosphate <=> D-Glyceraldehyde 3-phosphate. D-Fructose 1,6-bisphosphate <=> Glycerone phosphate + D-Glyceraldehyde 3-phosphate (R01068, EC 4.1.2.13). Catalysed by fructose-bisphosphate aldolase, class II: ON006_02315, fbaA (ON006_17765).
D-Glyceraldehyde 3-phosphate <=> Glycerone phosphate (R01015, EC 5.3.1.1). Catalysed by triosephosphate isomerase (TIM): tpiA (ON006_25500).
D-Fructose 1-phosphate <=> Glycerone phosphate + D-Glyceraldehyde (R02568, EC 4.1.2.13). Catalysed by fructose-bisphosphate aldolase, class II: ON006_02315, fbaA.
1,4-beta-D-Mannan => D-Mannose. 1,4-beta-D-Mannan + (n-1) H2O <=> n D-Mannose (R01332, EC 3.2.1.78). Catalysed by mannan endo-1,4-beta-mannosidase: ON006_14430.
Fructan => D-Fructose. Fructan(n+1) + H2O <=> D-Fructose + Fructan(n) (R00879, EC 3.2.1.80). Catalysed by fructan beta-fructosidase: ON006_07835.
L-Rhamnose <=> L-Rhamnulose (R02437, EC 5.3.1.14). Catalysed by L-rhamnose isomerase / sugar isomerase: ON006_29930.
2-Dehydro-3-deoxy-L-rhamnonate => 2,4-Diketo-3-deoxy-L-fuconate. 2-Dehydro-3-deoxy-L-rhamnonate + NAD+ <=> 2,4-Diketo-3-deoxy-L-fuconate + NADH + H+ (R11339, EC 1.1.1.401). Catalysed by 2-dehydro-3-deoxy-L-rhamnonate dehydrogenase (NAD+): ON006_20660.
alpha-D-Glucose <=> D-Fructose (R00878, EC 5.3.1.5). Catalysed by xylose isomerase: xylA (ON006_30505).
D-Sorbitol => alpha-D-Glucose. D-Sorbitol + Oxygen <=> alpha-D-Glucose + Hydrogen peroxide (R11620, EC 1.1.3.41). Catalysed by alditol oxidase: ON006_22295.
D-Allose 6-phosphate <=> D-Allulose 6-phosphate (R09030, EC 5.3.1.6). Catalysed by ribose 5-phosphate isomerase B: ON006_07085.
L-Fucono-1,5-lactone => L-Fuconate. L-Fucono-1,5-lactone + H2O <=> L-Fuconate (R10689, EC 3.1.1.120). Catalysed by L-fucono-1,5-lactonase: ON006_02560.
L-Fuconate => 2-Dehydro-3-deoxy-L-fuconate. L-Fuconate <=> 2-Dehydro-3-deoxy-L-fuconate + H2O (R03688, EC 4.2.1.68). Catalysed by L-fuconate dehydratase: ON006_00980.
beta-L-Fucopyranose => L-Fucono-1,5-lactone. beta-L-Fucopyranose + NADP+ <=> L-Fucono-1,5-lactone + NADPH + H+ (R13105, EC 1.1.1.435). Catalysed by L-fucose dehydrogenase: ON006_02000.
D-Mannitol 1-phosphate <=> Mannitol. D-Mannitol 1-phosphate + H2O <=> Mannitol + Orthophosphate (R02167, EC 3.1.3.22). Catalysed by mannitol-1-/sugar-/sorbitol-6-/2-deoxyglucose-6-phosphatase: hxpB (ON006_19490).

Other genes on the map:
ON006_02565: L-rhamnose mutarotase [K29028; EC 5.1.3.29]
ON006_05990: L-rhamnose mutarotase [K29028; EC 5.1.3.29]
rpiB (ON006_19205): ribose 5-phosphate isomerase

Modules complete in this genome:
GDP-L-Fuc biosynthesis, GDP-Man => GDP-L-Fuc (M01016)
GDP-Man biosynthesis, Fru-6P => GDP-Man (M01000)
